Gut microbiome atlas model msp_0919: Reactions with no subsystem (part 1 of 2)
Organism: unclassified Sutterella (metagenomic species pangenome msp_0919)
384 reactions.

reaction | equation | compartment | EC | gene rule | PMID
rxn00067: CoA:NAD+ oxidoreductase | NADH + H+ + CoA-disulfide => NAD + 2 CoA | cytosol | 1.8.1.14 | - | -
rxn00106: Triphosphate phosphohydrolase | Phosphate + PPi => H2O + Triphosphate | cytosol | 3.6.1.25, 3.6.1.1 | - | -
rxn00104: ATP:polyphosphate phosphotransferase | ADP + H+ + Triphosphate => ATP + PPi | cytosol | 2.7.4.1 | - | -
rxn10052: adenylate kinase (Inorganic triphosphate) | AMP + H+ + Triphosphate <=> ADP + PPi | cytosol | 2.7.4.3 | - | -
rxn00137: Adenosine 3',5'-bisphosphate 3'(2')-phosphohydrolase | H2O + Adenosine 3-5-bisphosphate => Phosphate + AMP + H+ | cytosol | 3.1.3.7 | - | -
rxn00142: S-Adenosyl-L-homocysteine aminohydrolase | NH3 + S-Inosyl-L-homocysteine => H2O + S-Adenosyl-homocysteine + H+ | cytosol | 3.5.4.28 | - | -
rxn02776: S-Adenosyl-L-methionine:uroporphyrin-III C-methyltransferase | 2 S-Adenosyl-L-methionine + 2 H+ + Uroporphyrin III <=> 2 S-Adenosyl-homocysteine + Sirohydrochlorin | cytosol | 2.1.1.107 | - | -
rxn09557: uroporphyrinogen methyltransferase | 2 S-Adenosyl-L-methionine + UroporphyrinogenIII <=> 2 S-Adenosyl-homocysteine + 4 H+ + Sirohydrochlorin | cytosol | 2.1.1.107 | - | -
rxn12221: sirohydrochlorin ferrochelatase | Fe2+ + Sirohydrochlorin <=> 2 H+ + Siroheme | cytosol | - | - | -
Biomass_Bacteria | 54.613 H2O + 59.98 ATP + 0.001787 NAD + 4.5e-05 NADH + 0.000335 NADPH + 0.000112 NADP + 0.000168 CoA + 0.01128 NH3 + 0.000223 FAD + 0.000223 Pyridoxal phosphate + 0.000223 S-Adenosyl-L-methionine + 0.000279 Acetyl-CoA + 0.2557 L-Glutamate + 0.000223 Heme + 0.003008 Mn2+ + 0.5953 Glycine + 0.003008 Zn2+ + 0.4991 L-Alanine + 0.2091 GTP + 0.3334 L-Lysine + 0.2342 L-Aspartate + 0.000223 GSH + 0.00376 Sulfate + 0.2874 L-Arginine + 0.1298 CTP + 0.2557 L-Glutamine + 0.2097 L-Serine + 0.000223 TPP + 0.003008 Cu2+ + 0.1493 L-Methionine + 0.1401 UTP + 0.004512 Ca2+ + 0.05523 L-Tryptophan + 0.18 L-Phenylalanine + 0.134 L-Tyrosine + 3.1e-05 Malonyl-CoA + 9.8e-05 Succinyl-CoA + 0.08899 L-Cysteine + 0.000223 Tetrahydrofolate + 0.004512 Cl- + 0.4378 L-Leucine + 0.02481 dATP + 0.03327 Putrescine + 0.0921 L-Histidine + 0.000223 5-10-Methylenetetrahydrofolate + 0.2148 L-Proline + 0.2342 L-Asparagine + 0.003008 Co2+ + 0.4119 L-Valine + 0.2465 L-Threonine + 0.000223 10-Formyltetrahydrofolate + 0.000223 Chorismate + 0.000223 Riboflavin + 0.02561 dGTP + 0.007519 Mg + 0.006744 Spermidine + 0.2823 L-Isoleucine + 0.000223 5-Methyltetrahydrofolate + 0.02561 dCTP + 0.02481 TTP + 0.000223 Siroheme + 5.5e-05 Bactoprenyl diphosphate + 0.006767 Fe2+ + 0.006767 fe3 + 0.001345 two linked disacharide tripeptide murein units (uncrosslinked, middle of chain) + 0.000605 two disacharide linked murein units, tripeptide crosslinked tetrapeptide (A2pm->D-ala) (middle of chain) + 0.005381 two linked disacharide tetrapeptide murein units (uncrosslinked, middle of chain) + 0.005448 two disacharide linked murein units, tetrapeptide corsslinked tetrapeptide (A2pm->D-ala) (middle of chain) + 0.000673 three disacharide linked murein units (tetrapeptide crosslinked tetrapeptide (A2pm->D-ala) & tetrapeptide corsslinked tetrapeptide (A2pm->D-ala)) (middle of chain) => 59.81 ADP + 58.8062 Phosphate + 0.7498 PPi + 59.81 H+ + Biomass | cytosol | - | - | -
rxn00558: D-Glucose-6-phosphate ketol-isomerase | D-glucose-6-phosphate <=> D-fructose-6-phosphate | cytosol | 5.3.1.9 | - | -
rxn00559: D-Mannose-6-phosphate ketol-isomerase | D-mannose-6-phosphate <=> D-fructose-6-phosphate | cytosol | 5.3.1.8 | - | -
rxn00585: trans-1,2-dihydrobenzene-1,2-diol:NADP+ oxidoreductase | NADP + trans-1,2-Dihydrobenzene-1,2-diol => NADPH + H+ + Catechol | cytosol | 1.3.1.20 | - | -
rxn00622: Glycerophosphodiester glycerophosphohydrolase | H2O + Glycerophosphodiester => Alcohol + Glycerol-3-phosphate | cytosol | 3.1.4.46 | - | -
rxn12013: thiol-containing-reductant:hydroperoxide oxidoreductase | H2O + Alcohol + R-S-S-R => 2 RSH + ROOH | cytosol | 1.11.1.15 | - | -
rxn07199: thiol-containing-reductant:hydroperoxide oxidoreductase | 2 RSH + ROOH <=> H2O + ROH + R-S-S-R | cytosol | 1.11.1.15 | - | -
rxn09108: Phosphatidylglycerol synthase (n-C12:0) | Glycerol-3-phosphate + CDP-1,2-didodecanoylglycerol <=> CMP + Phosphatidylglycerophosphate didodecanoyl | cytosol | 2.7.8.5 | - | -
rxn09101: phosphatidylglycerol phosphate phosphatase (n-C14:0) | H2O + Phosphatidylglycerophosphate didodecanoyl => Phosphate + H+ + Phosphatidylglycerol didodecanoyl | cytosol | 3.1.3.27 | - | -
rxn09109: Phosphatidylglycerol synthase (n-C14:0) | Glycerol-3-phosphate + CDP-1,2-ditetradecanoylglycerol <=> CMP + Phosphatidylglycerophosphate ditetradecanoyl | cytosol | 2.7.8.5 | - | -
rxn09102: phosphatidylglycerol phosphate phosphatase (n-C14:0) | H2O + Phosphatidylglycerophosphate ditetradecanoyl => Phosphate + H+ + Phosphatidylglycerol ditetradecanoyl | cytosol | 3.1.3.27 | - | -
rxn09110: Phosphatidylglycerol synthase (n-C14:1) | Glycerol-3-phosphate + CDP-1,2-ditetradec-7-enoylglycerol <=> CMP + Phosphatidylglycerophosphate ditetradec-7-enoyl | cytosol | 2.7.8.5 | - | -
rxn09103: phosphatidylglycerol phosphate phosphatase (n-C14:1) | H2O + Phosphatidylglycerophosphate ditetradec-7-enoyl => Phosphate + H+ + Phosphatidylglycerol ditetradec-7-enoyl | cytosol | 3.1.3.27 | - | -
rxn09111: Phosphatidylglycerol synthase (n-C16:0) | Glycerol-3-phosphate + CDP-1,2-dihexadecanoylglycerol => CMP + Phosphatidylglycerophosphate dihexadecanoyl | cytosol | 2.7.8.5 | - | -
rxn09104: phosphatidylglycerol phosphate phosphatase (n-C16:0) | H2O + Phosphatidylglycerophosphate dihexadecanoyl => Phosphate + H+ + Phosphatidylglycerol dihexadecanoyl | cytosol | 3.1.3.27 | - | -
rxn09112: Phosphatidylglycerol synthase (n-C16:1) | Glycerol-3-phosphate + CDP-1,2-dihexadec-9-enoylglycerol <=> CMP + Phosphatidylglycerophosphate dihexadec-9-enoyl | cytosol | 2.7.8.5 | - | -
rxn09105: phosphatidylglycerol phosphate phosphatase (n-C16:1) | H2O + Phosphatidylglycerophosphate dihexadec-9-enoyl => Phosphate + H+ + Phosphatidylglycerol dihexadec-9-enoyl | cytosol | 3.1.3.27 | - | -
rxn09113: Phosphatidylglycerol synthase (n-C18:0) | Glycerol-3-phosphate + CDP-1,2-dioctadecanoylglycerol <=> CMP + Phosphatidylglycerophosphate dioctadecanoyl | cytosol | 2.7.8.5 | - | -
rxn09106: phosphatidylglycerol phosphate phosphatase (n-C18:0) | H2O + Phosphatidylglycerophosphate dioctadecanoyl => Phosphate + H+ + Phosphatidylglycerol dioctadecanoyl | cytosol | 3.1.3.27 | - | -
rxn09114: Phosphatidylglycerol synthase (n-C18:1) | Glycerol-3-phosphate + CDP-1,2-dioctadec-11-enoylglycerol <=> CMP + Phosphatidylglycerophosphate dioctadec-11-enoyl | cytosol | 2.7.8.5 | - | -
rxn09107: phosphatidylglycerol phosphate phosphatase (n-C18:1) | H2O + Phosphatidylglycerophosphate dioctadec-11-enoyl => Phosphate + H+ + Phosphatidylglycerol dioctadec-11-enoyl | cytosol | 3.1.3.27 | - | -
rxn10259: isoheptadecanoyl-CDPdiacylglycerol:sn-glycerol-3-phosphate 3-phosphatidyltransferase | Glycerol-3-phosphate + CDP-1,2-diisoheptadecanoylglycerol => CMP + Diisoheptadecanoylphosphatidylglycerophosphate | cytosol | 2.7.8.5 | - | -
rxn10265: isoheptadecanoyl-Phosphatidylglycerophosphate phosphohydrolase | H2O + Diisoheptadecanoylphosphatidylglycerophosphate => Phosphate + H+ + Diisoheptadecanoylphosphatidylglycerol | cytosol | 3.1.3.27 | - | -
rxn10260: anteisoheptadecanoyl-CDPdiacylglycerol:sn-glycerol-3-phosphate 3-phosphatidyltransferase | Glycerol-3-phosphate + CDP-1,2-dianteisoheptadecanoylglycerol => CMP + Dianteisoheptadecanoylphosphatidylglycerophosphate | cytosol | 2.7.8.5 | - | -
rxn10266: anteisoheptadecanoyl-Phosphatidylglycerophosphate phosphohydrolase | H2O + Dianteisoheptadecanoylphosphatidylglycerophosphate => Phosphate + H+ + Dianteisoheptadecanoylphosphatidylglycerol | cytosol | 3.1.3.27 | - | -
rxn10261: isotetradecanoyl-CDPdiacylglycerol:sn-glycerol-3-phosphate 3-phosphatidyltransferase | Glycerol-3-phosphate + CDP-1,2-diisotetradecanoylglycerol => CMP + Diisotetradecanoylphosphatidylglycerophosphate | cytosol | 2.7.8.5 | - | -
rxn10267: isotetradecanoyl-Phosphatidylglycerophosphate phosphohydrolase | H2O + Diisotetradecanoylphosphatidylglycerophosphate => Phosphate + H+ + Diisotetradecanoylphosphatidylglycerol | cytosol | 3.1.3.27 | - | -
rxn10262: isopentadecanoyl-CDPdiacylglycerol:sn-glycerol-3-phosphate 3-phosphatidyltransferase | Glycerol-3-phosphate + CDP-1,2-diisopentadecanoylglycerol => CMP + Diisopentadecanoylphosphatidylglycerophosphate | cytosol | 2.7.8.5 | - | -
rxn10268: isopentadecanoyl-Phosphatidylglycerophosphate phosphohydrolase | H2O + Diisopentadecanoylphosphatidylglycerophosphate => Phosphate + H+ + Diisopentadecanoylphosphatidylglycerol | cytosol | 3.1.3.27 | - | -
rxn10263: anteisopentadecanoyl-CDPdiacylglycerol:sn-glycerol-3-phosphate 3-phosphatidyltransferase | Glycerol-3-phosphate + CDP-1,2-dianteisopentadecanoylglycerol => CMP + Dianteisopentadecanoylphosphatidylglycerophosphate | cytosol | 2.7.8.5 | - | -
rxn10269: anteisopentadecanoyl-Phosphatidylglycerophosphate phosphohydrolase | H2O + Dianteisopentadecanoylphosphatidylglycerophosphate => Phosphate + H+ + Dianteisopentadecanoylphosphatidylglycerol | cytosol | 3.1.3.27 | - | -
rxn10264: isohexadecanoyl-CDPdiacylglycerol:sn-glycerol-3-phosphate 3-phosphatidyltransferase | Glycerol-3-phosphate + CDP-1,2-diisohexadecanoylglycerol => CMP + Diisohexadecanoylphosphatidylglycerophosphate | cytosol | 2.7.8.5 | - | -
rxn10270: isohexadecanoyl-Phosphatidylglycerophosphate phosphohydrolase | H2O + Diisohexadecanoylphosphatidylglycerophosphate => Phosphate + H+ + Diisohexadecanoylphosphatidylglycerol | cytosol | 3.1.3.27 | - | -
rxn00796: Dethiobiotin:sulfur sulfurtransferase | 2 S + Dethiobiotin => BIOT + H2S | cytosol | 2.8.1.6 | - | -
rxn06726: Biotin:apo-[acetyl-CoA:carbondioxide ligase (ADP-forming)] ligase | ATP + H+ + BIOT + Apo-[acetyl-CoA carboxylase] => PPi + AMP + Holo-[acetyl-CoA carboxylase] | cytosol | 6.3.4.15 | - | -
rxn00889: sn-Glycero-3-phospho-1-inositol glycerophosphohydrolase | H2O + sn-glycero-3-Phospho-1-inositol => Glycerol-3-phosphate + L-Inositol | cytosol | 3.1.4.44, 3.1.4.46 | - | -
rxn00950: Cystathionine L-homocysteine-lyase (deaminating) | H2O + Cystathionine <=> NH3 + Pyruvate + Homocysteine | cytosol | 4.4.1.8 | - | -
rxn05938 | CoA + Pyruvate + Oxidizedferredoxin => CO2 + Acetyl-CoA + H+ + Reducedferredoxin | cytosol | 1.2.7.1 | - | -
rxn02199: Acetyl-CoA:chloramphenicol O3-acetyltransferase | Acetyl-CoA + Chloramphenicol => CoA + Chloramphenicol 3-acetate | cytosol | 2.3.1.28 | - | -
rxn05291: KAS8 | 14 NADPH + Acetyl-CoA + 20 H+ + 7 Malonyl-CoA => 6 H2O + 14 NADP + 8 CoA + 7 CO2 + Palmitate | cytosol | 2.3.1.41 | - | -
rxn05744: b-ketoacyl synthetase (n-C14:0) | 12 NADPH + Acetyl-CoA + 17 H+ + 6 Malonyl-CoA => 5 H2O + 12 NADP + 7 CoA + 6 CO2 + Myristic acid | cytosol | 2.3.1.41 | - | -
rxn06476: acetyl-CoA:2-arylethylamine N-acetyltransferase | Acetyl-CoA + 2-Arylethylamine => CoA + N-Acetyl-2-arylethylamine | cytosol | 2.3.1.87 | - | -
rxn06673: Acetyl-CoA:carbon-dioxide ligase (ADP-forming) | Acetyl-CoA + Carboxybiotin-carboxyl-carrier protein => Malonyl-CoA + Holo-[carboxylase] | cytosol | 6.4.1.2 | - | -
rxn05274: KAS1 | 10 NADPH + 14 H+ + 5 Malonyl-CoA + Isobutyryl-CoA => 4 H2O + 10 NADP + 6 CoA + 5 CO2 + fa1 | cytosol | 2.3.1.41 | - | -
rxn05247: FACOAL140(ISO) | ATP + CoA + H+ + fa1 => PPi + AMP + fa1coa | cytosol | 6.2.1.3 | - | -
rxn10216: isotetradecanoyl-1-acylglycerol-3-phosphate O-acyltransferase | fa1coa + 1-isotetradecanoyl-sn-glycerol 3-phosphate => CoA + 1,2-diisotetradecanoyl-sn-glycerol 3-phosphate | cytosol | 2.3.1.51 | - | -
rxn10222: isotetradecanoyl-phosphatidate cytidylyltransferase | CTP + 1,2-diisotetradecanoyl-sn-glycerol 3-phosphate <=> PPi + CDP-1,2-diisotetradecanoylglycerol | cytosol | 2.7.7.41 | - | -
rxn10228: isotetradecanoyl-CDPdiacylglycerol-serine O-phosphatidyltransferase | L-Serine + CDP-1,2-diisotetradecanoylglycerol => CMP + H+ + Diisotetradecanoylphosphatidylserine | cytosol | 2.7.8.8 | - | -
rxn10404: fatty-acid--CoA ligase (Iso-C14:0) | ATP + CoA + H+ + fa1 => PPi + AMP + Iso-C14:0 CoA | cytosol | 6.2.1.3 | - | -
rxn05275: KAS11 | 12 NADPH + 17 H+ + 6 Malonyl-CoA + Isovaleryl-CoA => 5 H2O + 12 NADP + 7 CoA + 6 CO2 + fa11 | cytosol | 2.3.1.41 | - | -
rxn05252: FACOAL170(ISO) | ATP + CoA + H+ + fa11 => PPi + AMP + fa11coa | cytosol | 6.2.1.3 | - | -
rxn10214: isoheptadecanoyl-1-acylglycerol-3-phosphate O-acyltransferase | fa11coa + 1-isoheptadecanoyl-sn-glycerol 3-phosphate => CoA + 1,2-diisoheptadecanoyl-sn-glycerol 3-phosphate | cytosol | 2.3.1.51 | - | -
rxn10220: isoheptadecanoyl-phosphatidate cytidylyltransferase | CTP + 1,2-diisoheptadecanoyl-sn-glycerol 3-phosphate <=> PPi + CDP-1,2-diisoheptadecanoylglycerol | cytosol | 2.7.7.41 | - | -
rxn10226: isoheptadecanoyl-CDPdiacylglycerol-serine O-phosphatidyltransferase | L-Serine + CDP-1,2-diisoheptadecanoylglycerol => CMP + H+ + Diisoheptadecanoylphosphatidylserine | cytosol | 2.7.8.8 | - | -
rxn10409: fatty-acid--CoA ligase (Iso-C17:0) | ATP + CoA + H+ + fa11 => PPi + AMP + Iso-C17:0 CoA | cytosol | 6.2.1.3 | - | -
rxn05276: KAS12 | 12 NADPH + 17 H+ + 6 Malonyl-CoA + 2-Methylbutyryl-CoA => 5 H2O + 12 NADP + 7 CoA + 6 CO2 + fa12 | cytosol | 2.3.1.41 | - | -
rxn05251: FACOAL170(anteiso) | ATP + CoA + H+ + fa12 => PPi + AMP + fa12coa | cytosol | 6.2.1.3 | - | -
rxn10215: anteisoheptadecanoyl-1-acylglycerol-3-phosphate O-acyltransferase | fa12coa + 1-anteisoheptadecanoyl-sn-glycerol 3-phosphate => CoA + 1,2-dianteisoheptadecanoyl-sn-glycerol 3-phosphate | cytosol | 2.3.1.51 | - | -
rxn10221: anteisoheptadecanoyl-phosphatidate cytidylyltransferase | CTP + 1,2-dianteisoheptadecanoyl-sn-glycerol 3-phosphate <=> PPi + CDP-1,2-dianteisoheptadecanoylglycerol | cytosol | 2.7.7.41 | - | -
rxn10227: anteisoheptadecanoyl-CDPdiacylglycerol-serine O-phosphatidyltransferase | L-Serine + CDP-1,2-dianteisoheptadecanoylglycerol => CMP + H+ + Dianteisoheptadecanoylphosphatidylserine | cytosol | 2.7.8.8 | - | -
rxn10408: fatty-acid--CoA ligase (anteiso-C17:0) | ATP + CoA + H+ + fa12 => PPi + AMP + Anteiso-C17:0 CoA | cytosol | 6.2.1.3 | - | -
rxn05278: KAS3 | 10 NADPH + 14 H+ + 5 Malonyl-CoA + Isovaleryl-CoA => 4 H2O + 10 NADP + 6 CoA + 5 CO2 + fa3 | cytosol | 2.3.1.41 | - | -
rxn05249: FACOAL150(ISO) | ATP + CoA + H+ + fa3 => PPi + AMP + fa3coa | cytosol | 6.2.1.3 | - | -
rxn10217: isopentadecanoyl-1-acylglycerol-3-phosphate O-acyltransferase | fa3coa + 1-isopentadecanoyl-sn-glycerol 3-phosphate => CoA + 1,2-diisopentadecanoyl-sn-glycerol 3-phosphate | cytosol | 2.3.1.51 | - | -
rxn10223: isopentadecanoyl-phosphatidate cytidylyltransferase | CTP + 1,2-diisopentadecanoyl-sn-glycerol 3-phosphate <=> PPi + CDP-1,2-diisopentadecanoylglycerol | cytosol | 2.7.7.41 | - | -
rxn10229: isopentadecanoyl-CDPdiacylglycerol-serine O-phosphatidyltransferase | L-Serine + CDP-1,2-diisopentadecanoylglycerol => CMP + H+ + Diisopentadecanoylphosphatidylserine | cytosol | 2.7.8.8 | - | -
rxn10406: fatty-acid--CoA ligase (Iso-C15:0) | ATP + CoA + H+ + fa3 => PPi + AMP + Iso-C15:0 CoA | cytosol | 6.2.1.3 | - | -
rxn05279: KAS4 | 10 NADPH + 14 H+ + 5 Malonyl-CoA + 2-Methylbutyryl-CoA => 4 H2O + 10 NADP + 6 CoA + 5 CO2 + fa4 | cytosol | 2.3.1.41 | - | -
rxn05248: FACOAL150(anteiso) | ATP + CoA + H+ + fa4 => PPi + AMP + fa4coa | cytosol | 6.2.1.3 | - | -
rxn10218: anteisopentadecanoyl-1-acylglycerol-3-phosphate O-acyltransferase | fa4coa + 1-anteisopentadecanoyl-sn-glycerol 3-phosphate => CoA + 1,2-dianteisopentadecanoyl-sn-glycerol 3-phosphate | cytosol | 2.3.1.51 | - | -
rxn10224: anteisopentadecanoyl-phosphatidate cytidylyltransferase | CTP + 1,2-dianteisopentadecanoyl-sn-glycerol 3-phosphate <=> PPi + CDP-1,2-dianteisopentadecanoylglycerol | cytosol | 2.7.7.41 | - | -
rxn10230: anteisopentadecanoyl-CDPdiacylglycerol-serine O-phosphatidyltransferase | L-Serine + CDP-1,2-dianteisopentadecanoylglycerol => CMP + H+ + Dianteisopentadecanoylphosphatidylserine | cytosol | 2.7.8.8 | - | -
rxn10405: fatty-acid--CoA ligase (anteiso-C15:0) | ATP + CoA + H+ + fa4 => PPi + AMP + Anteiso-C15:0 CoA | cytosol | 6.2.1.3 | - | -
rxn05280: KAS6 | 12 NADPH + 17 H+ + 6 Malonyl-CoA + Isobutyryl-CoA => 5 H2O + 12 NADP + 7 CoA + 6 CO2 + fa6 | cytosol | 2.3.1.41 | - | -
rxn05250: FACOAL160(ISO) | ATP + CoA + H+ + fa6 => PPi + AMP + fa6coa | cytosol | 6.2.1.3 | - | -
rxn10219: isohexadecanoyl-1-acylglycerol-3-phosphate O-acyltransferase | fa6coa + 1-isohexadecanoyl-sn-glycerol 3-phosphate => CoA + 1,2-diisohexadecanoyl-sn-glycerol 3-phosphate | cytosol | 2.3.1.51 | - | -
rxn10225: isohexadecanoyl-phosphatidate cytidylyltransferase | CTP + 1,2-diisohexadecanoyl-sn-glycerol 3-phosphate <=> PPi + CDP-1,2-diisohexadecanoylglycerol | cytosol | 2.7.7.41 | - | -
rxn10231: isohexadecanoyl-CDPdiacylglycerol-serine O-phosphatidyltransferase | L-Serine + CDP-1,2-diisohexadecanoylglycerol => CMP + H+ + Diisohexadecanoylphosphatidylserine | cytosol | 2.7.8.8 | - | -
rxn10407: fatty-acid--CoA ligase (Iso-C16:0) | ATP + CoA + H+ + fa6 => PPi + AMP + Iso-C16:0 CoA | cytosol | 6.2.1.3 | - | -
rxn10026: b-ketoacyl synthetase (Anteiso-C17:1) | 11 NADPH + 16 H+ + 6 Malonyl-CoA + 2-Methylbutyryl-CoA <=> 5 H2O + 11 NADP + 7 CoA + 6 CO2 + Fatty acid (Anteiso-C17:1) | cytosol | 2.3.1.41 | - | -
rxn10020: fatty-acid--CoA ligase (anteiso-C17:1) | ATP + CoA + Fatty acid (Anteiso-C17:1) => PPi + AMP + Anteiso-C17:1 CoA | cytosol | 6.2.1.3 | - | -
rxn10029: b-ketoacyl synthetase (n-C18:0) | 16 NADPH + Acetyl-CoA + 23 H+ + 8 Malonyl-CoA => 7 H2O + 16 NADP + 9 CoA + 8 CO2 + ocdca | cytosol | 2.3.1.41 | - | -
rxn08454: fatty-acid-CoA ligase (octadecanoate transport via vectoral Co-A coupling) | ATP + CoA + H+ + ocdca => PPi + AMP + strcoa | cytosol | 6.2.1.3 | - | -
rxn10213: stearoyl-1-acylglycerol-3-phosphate O-acyltransferase | strcoa + 1-octadecanoyl-sn-glycerol 3-phosphate => CoA + 1,2-dioctadecanoyl-sn-glycerol 3-phosphate | cytosol | 2.3.1.51 | - | -
rxn08311: CDP-diacylglycerol synthetase (n-C18:0) | CTP + 1,2-dioctadecanoyl-sn-glycerol 3-phosphate <=> PPi + CDP-1,2-dioctadecanoylglycerol | cytosol | 2.7.7.41 | - | -
rxn09210: Phosphatidylserine syntase (n-C18:0) | L-Serine + CDP-1,2-dioctadecanoylglycerol => CMP + H+ + phosphatidylserine dioctadecanoyl | cytosol | 2.7.8.8 | - | -
rxn09202: Phosphatidylserine decarboxylase (n-C18:0) | 2 H+ + phosphatidylserine dioctadecanoyl <=> CO2 + phosphatidylethanolamine dioctadecanoyl | cytosol | 4.1.1.65 | - | -
rxn10030: b-ketoacyl synthetase (n-C18:1) | 15 NADPH + Acetyl-CoA + 22 H+ + 8 Malonyl-CoA => 7 H2O + 15 NADP + 9 CoA + 8 CO2 + octadecenoate | cytosol | 2.3.1.41 | - | -
rxn08455: fatty-acid-CoA ligase (octadecenoate transport via vectoral Co-A coupling) | ATP + CoA + H+ + octadecenoate => PPi + AMP + Octadecenoyl-CoA | cytosol | 6.2.1.3 | - | -
rxn09038: Octadecenoyl-coa cis-trans isomerization | Octadecenoyl-CoA <=> (2E)-Octadecenoyl-CoA | cytosol | 5.3.3.8 | - | -
rxn08413: 3-hydroxyacyl-CoA dehydratase (3-hydroxyoctadecanoyl-CoA) | H2O + (2E)-Octadecenoyl-CoA => (S)-3-Hydroxyoctadecanoyl-CoA | cytosol | 4.2.1.17 | - | -
rxn10034: b-ketoacyl synthetase (Iso-C16:1) | 11 NADPH + 16 H+ + 6 Malonyl-CoA + Isobutyryl-CoA <=> 5 H2O + 11 NADP + 7 CoA + 6 CO2 + Fatty acid (Iso-C16:1) | cytosol | 2.3.1.41 | - | -
rxn10019: fatty-acid--CoA ligase (Iso-C16:1) | ATP + CoA + Fatty acid (Iso-C16:1) => PPi + AMP + Iso-C16:1 CoA | cytosol | 6.2.1.3 | - | -
rxn10036: b-ketoacyl synthetase (n-C16:1) | 13 NADPH + Acetyl-CoA + 19 H+ + 7 Malonyl-CoA => 6 H2O + 13 NADP + 8 CoA + 7 CO2 + hexadecenoate | cytosol | 2.3.1.41 | - | -
rxn08453: fatty-acid-CoA ligase (hexadecenoate transport via vectoral Co-A coupling) | ATP + CoA + H+ + hexadecenoate => PPi + AMP + Hexadecenoyl-CoA | cytosol | 6.2.1.3 | - | -
rxn08706: hexadecenoyl-coa cis-trans isomerization | Hexadecenoyl-CoA <=> (2E)-Hexadecenoyl-CoA | cytosol | 5.3.3.8 | - | -
rxn10038: b-ketoacyl synthetase (Iso-C17:1) | 11 NADPH + 16 H+ + 6 Malonyl-CoA + Isovaleryl-CoA <=> 5 H2O + 11 NADP + 7 CoA + 6 CO2 + Fatty acid (Iso-C17:1) | cytosol | 2.3.1.41 | - | -
rxn10021: fatty-acid--CoA ligase (Iso-C17:1) | ATP + CoA + Fatty acid (Iso-C17:1) => PPi + AMP + Iso-C17:1 CoA | cytosol | 6.2.1.3 | - | -
rxn06672: biotin-carboxyl-carrier-protein:carbon-dioxide ligase (ADP-forming) | ATP + H2CO3 + Holo-[carboxylase] <=> ADP + Phosphate + H+ + Carboxybiotin-carboxyl-carrier protein | cytosol | 6.3.4.14 | - | -
rxn09265: Spermidine acetyltransferase (N8) | Acetyl-CoA + Spermidine => CoA + H+ + N8-Acetylspermidine | cytosol | 2.3.1.57 | - | -
rxn09949: Spermidine acetyltransferase (spermine) | 2 Acetyl-CoA + Spermine => 2 CoA + 2 H+ + N1,N12-Diacetylspermine | cytosol | 2.3.1.57 | - | -
rxn05937: Ferredoxin:NADP+ oxidoreductase | NADP + H+ + Reducedferredoxin <=> NADPH + Oxidizedferredoxin | cytosol | 1.18.1.2 | - | -
rxn05759: Reduced ferredoxin:H+ oxidoreductase | 2 Oxidizedferredoxin + H2 => 2 H+ + 2 Reducedferredoxin | cytosol | 1.12.7.2 | - | -
rxn05940: 2-oxobutanoate:ferredoxin 2-oxidoreductase (CoA-propionylating) | CoA + 2-Oxobutyrate + Oxidizedferredoxin <=> CO2 + H+ + Propionyl-CoA + Reducedferredoxin | cytosol | 1.2.7.1, 1.2.7.2 | - | -
rxn06200: Phosphoenolpyruvate:protein-L-histidine N-pros-phosphotransferase | Pyruvate + H+ + Protein N-pros-phosphohistidine => Phosphoenolpyruvate + Protein histidine | cytosol | 2.7.3.9 | - | -
rxn90005 | Pyruvate + TTP <=> Phosphoenolpyruvate + dTDP | cytosol | 2.7.1.40 | - | -
rxn10951: PDH2 | CoA + Pyruvate + FMN + H+ => CO2 + Acetyl-CoA + FMNH2 | cytosol | 1.2.7.1 | - | -
rxn11007: TMDSf | 5-10-Methylenetetrahydrofolate + dUMP + FMNH2 <=> FMN + Tetrahydrofolate + dTMP | cytosol | 2.1.1.45 | - | -
rxn00685: 5,6,7,8-Tetrahydrofolate:NAD+ oxidoreductase | NAD + Tetrahydrofolate => NADH + 3 H+ + Folate | cytosol | 1.5.1.3 | - | -
rxn00687: 5,6,7,8-Tetrahydrofolate:NADP+ oxidoreductase | NADP + Tetrahydrofolate => NADPH + 3 H+ + Folate | cytosol | 1.5.1.3 | - | -
rxn00955: S-(5-deoxy-D-ribos-5-yl)-L-homocysteine homocysteine-lyase | H2O + S-Ribosylhomocysteine => D-Ribose + Homocysteine | cytosol | 4.4.1.21 | - | -
rxn00973: citrate hydro-lyase | Citrate <=> Isocitrate | cytosol | 4.2.1.3 | - | -
rxn01049: ATP:cellobiose 6-phosphotransferase | ATP + CELB => ADP + cellobiose 6-phoshate | cytosol | 2.7.1.85 | - | -
rxn01210: 10-Formyltetrahydrofolate:L-glutamate ligase (ADP-forming) | ATP + L-Glutamate + 10-Formyltetrahydrofolate => ADP + Phosphate + H+ + 10-Formyl-THF-L-glutamate | cytosol | 6.3.2.12, 6.3.2.17 | - | -
rxn06882: 10-Formyltetrahydrofolyl L-glutamate:L-glutamate gamma-ligase | ATP + L-Glutamate + 10-Formyl-THF-L-glutamate => ADP + Phosphate + H+ + 10-Formyl-THF-polyglutamate | cytosol | 6.3.2.17 | - | -
rxn01228: Lactose 6-phosphate galactohydrolase | H2O + Lactose-6-phosphate => Phosphate + H+ + LACT | cytosol | 3.2.1.23 | - | -
rxn00816: Lactose galactohydrolase | H2O + LACT => D-Glucose + Galactose | cytosol | 3.2.1.108, 3.2.1.23 | - | -
rxn08129: Amylomaltase (maltohexaose) | Maltose + Maltohexaose <=> D-Glucose + Maltoheptaose | cytosol | 2.4.1.25 | - | -
rxn09502: Glucokinase | ATP + D-Glucose => ADP + beta-D-Glucose 6-phosphate | cytosol | 2.7.1.2 | - | -
rxn08582: aldose-1-epimerase | beta D-Galactose <=> Galactose | cytosol | 5.1.3.3 | - | -
rxn01237: butanoate:NAD+ delta2-oxidoreductase | NADH + H+ + 2-Butenoate => NAD + Butyrate | cytosol | 1.3.1.31 | - | -
rxn01241: Dihydrolipoamide:NAD+ oxidoreductase | NAD + Dihydrolipoamide <=> NADH + H+ + Lipoamide | cytosol | 1.8.1.4 | - | -
rxn01321: N-Acyl-O-acetylneuraminate O-acetylesterase | H2O + N-Acetyl-O-acetylneuraminate => Acetate + H+ + Neu5Ac | cytosol | 3.1.1.53 | - | -
rxn01441: N-Sulfo-D-glucosamine sulfohydrolase | H2O + N-Sulfo-D-glucosamine => Sulfate + GLUM | cytosol | 3.10.1.1 | - | -
rxn09240: Sulfate adenyltransferase | H2O + ATP + GTP + Sulfate => Phosphate + PPi + GDP + APS | cytosol | 2.7.7.4 | - | -
rxn01480: 3-Hydroxy-2-methylpropanoate:NAD+ oxidoreductase | NADH + H+ + 3-Oxo-2-methylpropanoate => NAD + 3-Hydroxyisobutyrate | cytosol | 1.1.1.31, 1.1.1.35 | - | -
rxn01684: Purine nucleoside:orthophosphate ribosyltransferase | Phosphate + H+ + Nebularine <=> Purine + Ribose 1-phosphate | cytosol | 2.4.2.1 | - | -
rxn01741: Shikimate:NADP+ 5-oxidoreductase | NADPH + H+ + 5-Dehydroshikimate => NADP + Shikimate | cytosol | 1.1.1.25 | - | -
rxn01748: Allantoin amidohydrolase | H2O + Allantoin => H+ + Allantoate | cytosol | 3.5.2.5 | - | -
rxn02046: D-O-Phosphoserine phosphohydrolase | H2O + D-O-Phosphoserine => Phosphate + H+ + D-Serine | cytosol | 3.1.3.3 | - | -
rxn02106: 2-Propyn-1-al:NAD+ oxidoreductase | H2O + NAD + 2-Propyn-1-al => NADH + 2 H+ + Propynoate | cytosol | 1.2.1.3 | - | -
rxn02138: dTDPglucose 4-epimerase | dTDPglucose <=> dTDP-galactose | cytosol | 5.1.3.2 | - | -
rxn02195: 3'-Ribonucleotide phosphohydrolase | H2O + 3'-Ribonucleotide => Phosphate + H+ + Ribonucleoside | cytosol | 3.1.3.6 | - | -
rxn02236: Aromatic-amino-acid:2-oxoglutarate aminotransferase | L-Glutamate + Aromatic oxo acid => 2-Oxoglutarate + 3 H+ + Aromatic amino acid | cytosol | 2.6.1.57 | - | -
rxn11732 | NADH + 2-Oxoglutarate + H+ => NAD + 2-Hydroxyglutarate | cytosol | 1.1.1.95 | - | -
rxn02454: Nucleoside-2',3'-cyclic-phosphate 3'-nucleotidohydrolase | H2O + 2',3'-Cyclic nucleotide => Nucleoside 3'-phosphate | cytosol | 3.1.4.16 | - | -
rxn02581: Galactosylglycerol galactohydrolase | H2O + Galactosylglycerol => Glycerol + Galactose | cytosol | 3.2.1.23 | - | -
rxn02632: (S,S)-Butane-2,3-diol:NAD+ oxidoreductase | NAD + (S,S)-2,3-Butanediol <=> NADH + H+ + (S)-Acetoin | cytosol | 1.1.1.76 | - | -
rxn02875: N-Acetylmuramoyl-Ala amidohydrolase | H2O + N-Acetylmuramoyl-Ala <=> L-Alanine + N-Acetyl-D-muramoate | cytosol | 3.5.1.28 | - | -
rxn14346: N-Acetylmuramoyl-Ala amidohydrolase | H2O + N-Acetylmuramoyl-Ala <=> L-Alanine + N-Acetylmuramate | cytosol | 3.5.1.28 | - | -
rxn02892: 4-Methylumbelliferyl-acetate acylhydrolase | H2O + 4-Methylumbelliferyl acetate => Acetate + H+ + Hymecromone | cytosol | 3.1.1.56 | - | -
rxn02898: O-Succinylbenzoyl-CoA 1,4-dihydroxy-2-naphthoate-lyase | Succinylbenzoyl-CoA => CoA + 1-4-Dihydroxy-2-naphthoate | cytosol | 4.1.3.36 | - | -
rxn02903: Geranylgeranyl diphosphate:sn-glyceryl phosphate | Geranylgeranyl diphosphate + sn-Glyceryl phosphate <=> PPi + sn-3-O-(Geranylgeranyl)glycerol 1-phosphate | cytosol | 2.5.1.41 | - | -
rxn02922: Trihexosylceramide N-acetylhexosaminohydrolase | H2O + Globoside => N-Acetyl-D-chondrosamine + Trihexosylceramide | cytosol | 3.2.1.52 | - | -
rxn02936: 3-Phospho-D-erythronate hydro-lyase | 3-Phospho-D-erythronate <=> H2O + Phosphoenol-4-deoxy-3-tetrulosonate | cytosol | 4.2.1.11 | - | -
rxn02990: (S)-4-Amino-5-oxopentanoate:NADP+ 5-oxidoreductase | NADP + Phosphate + L-Glutamate1-semialdehyde <=> NADPH + L-Glutamyl 1-phosphate | cytosol | 1.2.1.41 | - | -
rxn03008: Androstan-3alpha,17beta-diol:NAD+ oxidoreductase | NADH + H+ + Androstanolone => NAD + Androstan-3alpha,17beta-diol | cytosol | 1.1.1.53 | - | -
rxn03264: ATP:L-methione S-adenosyltransferase | H2O + ATP + Selenomethionine <=> Phosphate + PPi + Se-Adenosylselenomethionine | cytosol | 2.5.1.6 | - | -
rxn03282 | NAD + 5beta-Cholestane-3alpha,7alpha,26-triol <=> NADH + H+ + 3alpha,7alpha-Dihydroxy-5beta-cholestan-26-al | cytosol | 1.1.1.1 | - | -
rxn03106: 3alpha,7alpha-Dihydroxy-5beta-cholestan-26-al:NAD+ oxidoreductase | H2O + NAD + 3alpha,7alpha-Dihydroxy-5beta-cholestan-26-al => NADH + 2 H+ + 3alpha,7alpha-Dihydroxy-5beta-cholestanate | cytosol | 1.2.1.3 | - | -
rxn03378: Se-Adenosylselenohomocysteine hydrolase | H2O + Se-Adenosylselenohomocysteine <=> Adenosine + Selenohomocysteine | cytosol | 3.3.1.1 | - | -
rxn03409: Undecaprenyl-diphospho-N-acetylmuramoyl-(N-acetylglucosamine)- | ATP + NH3 + Undecaprenyl-diphospho-N-acetylmuramoyl--N-acetylglucosamine-L-ala-D-glu-meso-2-6-diaminopimeloyl-D-ala-D-ala => ADP + Phosphate + H+ + Undecaprenyl-diphospho-N-acetylmuramoyl-(N-acetylglucosamine)-L-alanyl-D-glutaminyl-meso-2,6-diaminopimeloyl-D-alanyl-D-alanine | cytosol | 6.3.1.2 | - | -
rxn03462: Gal-beta1->3GalNAc-beta1->4Gal-beta1->4Glc-beta1->1'Cer | H2O + GA1 => Galactose + GA2 | cytosol | 3.2.1.23 | - | -
rxn02495: beta-D-Galactosyl-1,4-beta-D-glucosylceramide | H2O + GA2 => N-Acetyl-D-chondrosamine + LacCer | cytosol | 3.2.1.52 | - | -
rxn03548 | trans-3-Chloro-2-propene-1-ol => 2 H+ + 3-Chloroallyl aldehyde | cytosol | 1.1.1.1 | - | -
rxn03553: ADPglucose:sn-glycerol-3-phosphate 2-beta-D-glucosyltransferase | H2O + 3-Chloroallyl aldehyde => 3 H+ + cis-3-Chloroacrylic acid | cytosol | 1.2.1.3 | - | -
rxn03549 | cis-3-Chloro-2-propene-1-ol => 2 H+ + 3-Chloroallyl aldehyde | cytosol | 1.1.1.1 | - | -
rxn03891: trans-hexaprenyltranstransferase | Isopentenyldiphosphate + all-trans-Hexaprenyl diphosphate => PPi + all-trans-Heptaprenyl diphosphate | cytosol | 2.5.1.30 | - | -
rxn03902: UDPMurAc(oyl-L-Ala-D-gamma-Glu-L-Lys-D-Ala-D-Ala):undecaprenyl- | Undecaprenylphosphate + UDP-N-acetylmuramoyl-L-alanyl-D-glutamyl-L-lysyl-D-alanyl-D-alanine <=> UMP + N-acetylmuramoyl-L-alanyl-D-glutamyl-L-lysyl-D-alanyl-D-alanine-diphosphoundecaprenol | cytosol | 2.7.8.13 | - | -
rxn03405: UDP-N-acetylglucosamine-N-acetylmuramyl-(pentapeptide)pyrophosphoryl-undecaprenol N-acetylglucosamine transferase | UDP-N-acetylglucosamine + N-acetylmuramoyl-L-alanyl-D-glutamyl-L-lysyl-D-alanyl-D-alanine-diphosphoundecaprenol <=> UDP + Undecaprenyl-diphospho-N-acetylmuramoyl-(N-acetylglucosamine)-L-alanyl-D-glutamyl-L-lysyl-D-alanyl-D-alanine | cytosol | 2.4.1.227 | - | -
rxn03406: Undecaprenyl-diphospho-N-acetylmuramoyl-(N-acetylglucosamine)- | ATP + NH3 + Undecaprenyl-diphospho-N-acetylmuramoyl-(N-acetylglucosamine)-L-alanyl-D-glutamyl-L-lysyl-D-alanyl-D-alanine => ADP + Phosphate + H+ + Undecaprenyl-diphospho-N-acetylmuramoyl-(N-acetylglucosamine)-L-alanyl-D-glutaminyl-L-lysyl-D-alanyl-D-alanine | cytosol | 6.3.1.2 | - | -
rxn03990: nitric oxide, NAD(P)H2:oxygen oxidoreductase | NADH + 2 O2 + 2 NO => NAD + H+ + 2 Nitrate | cytosol | 1.14.12.17 | - | -
rxn14173: Nitrite:(acceptor) oxidoreductase | 2 H+ + 2 Cytochrome c2+ + Nitrate => H2O + Nitrite + 2 Cytochrome c3+ | cytosol | 1.7.99.4 | - | -
rxn03371: AMP,sulfite:(acceptor) oxidoreductase | AMP + Cytochrome c3+ + Selenite => 2 H+ + Cytochrome c2+ + Adenylylselenate | cytosol | 1.8.99.2 | - | -
rxn00014: Ferrocytochrome-c:hydrogen-peroxide oxidoreductase | H2O2 + 2 H+ + 2 Cytochrome c2+ => 2 H2O + 2 Cytochrome c3+ | cytosol | 1.11.1.5 | - | -
rxn13994: AMP,sulfite:(acceptor) oxidoreductase | 2 Cytochrome c2+ + Adenylylselenate => AMP + 2 Cytochrome c3+ + Selenite | cytosol | 1.8.99.2 | - | -
rxn02570: Hydrogen selenide:NADP+ oxidoreductase | 4 NADPH + 2 H+ + Selenite => 3 H2O + 4 NADP + Selenide | cytosol | 1.8.1.2 | - | -
rxn06418: Hydrogen selenide:NADP+ oxidoreductase | 3 NADP + 9 H+ + Selenite => 3 H2O + 3 NADPH + Selenide | cytosol | 1.8.1.2 | - | -
rxn03372: ATP:adenylylsulfate 3'-phosphotransferase | ATP + Adenylylselenate <=> ADP + H+ + 3'-Phosphoadenylylselenate | cytosol | 2.7.1.25 | - | -
rxn03991: nitric oxide, NADPH2:oxygen oxidoreductase | NADPH + 2 O2 + 2 NO => NADP + H+ + 2 Nitrate | cytosol | 1.14.12.17 | - | -
rxn04676: D-xylulose-5-phosphate:thiamin diphosphate | TPP + D-Xylulose5-phosphate <=> Glyceraldehyde3-phosphate + 2-(1,2-Dihydroxyethyl)-TPP | cytosol | 2.2.1.1, 2.2.1.3 | - | -
rxn04678: D-Sedoheptulose-7-phosphate:thiamin diphosphate | TPP + Sedoheptulose7-phosphate <=> ribose-5-phosphate + 2-(1,2-Dihydroxyethyl)-TPP | cytosol | 2.2.1.1 | - | -
rxn04960: CoA:NADP+ oxidoreductase | NADPH + H+ + CoA-disulfide => NADP + 2 CoA | cytosol | 1.8.1.14 | - | -
rxn05030: di-trans,poly-cis-decaprenyl-diphosphate:isopentenyl-diphosphate | Isopentenyldiphosphate + all trans Decaprenyl diphosphate => PPi + Bactoprenyl diphosphate | cytosol | 2.5.1.31 | - | -
rxn08958: murein polymerizing transglycosylase 2 (three linked units) | Undecaprenyl-diphospho-N-acetylmuramoyl--N-acetylglucosamine-L-ala-D-glu-meso-2-6-diaminopimeloyl-D-ala-D-ala + two linked disacharide pentapeptide murein units (uncrosslinked, middle of chain) <=> Bactoprenyl diphosphate + three linked disacharide pentapeptide murein units (uncrosslinked, middle of chain) | cytosol | - | - | -
rxn08889: murein crosslinking transpeptidase 1A:(A2pm->D-ala) (periplasm) | three linked disacharide pentapeptide murein units (uncrosslinked, middle of chain) <=> 2 D-Alanine + three disacharide linked murein units (pentapeptide crosslinked tetrapeptide (A2pm->D-ala) tetrapeptide corsslinked tetrapeptide (A2pm->D-ala)) (middle of chain) | cytosol | - | - | -
rxn08890: murein D,D-carboxypeptidase (murein5px4p) (periplasm) | H2O + two disacharide linked murein units, pentapeptide crosslinked tetrapeptide (A2pm->D-ala) (middle of chain) <=> D-Alanine + two disacharide linked murein units, tetrapeptide corsslinked tetrapeptide (A2pm->D-ala) (middle of chain) | cytosol | 3.4.16.4 | - | -
rxn08891: murein D,D-carboxypeptidase (murein5px4px4p) (periplasm) | H2O + three disacharide linked murein units (pentapeptide crosslinked tetrapeptide (A2pm->D-ala) tetrapeptide corsslinked tetrapeptide (A2pm->D-ala)) (middle of chain) <=> D-Alanine + three disacharide linked murein units (tetrapeptide crosslinked tetrapeptide (A2pm->D-ala) & tetrapeptide corsslinked tetrapeptide (A2pm->D-ala)) (middle of chain) | cytosol | 3.4.16.4 | - | -
rxn08892: murein D,D-carboxypeptidase (murein5p5p) (periplasm) | H2O + two linked disacharide pentapeptide murein units (uncrosslinked, middle of chain) <=> D-Alanine + two linked disacharide pentapeptide and tetrapeptide murein units (uncrosslinked, middle of chain) | cytosol | 3.4.16.4 | - | -
rxn08893: murein D,D-carboxypeptidase (murein5p4p) (periplasm) | H2O + two linked disacharide pentapeptide and tetrapeptide murein units (uncrosslinked, middle of chain) <=> D-Alanine + two linked disacharide tetrapeptide murein units (uncrosslinked, middle of chain) | cytosol | 3.4.16.4 | - | -
rxn08894: murein D,D-carboxypeptidase (murein5p3p) (periplasm) | H2O + two linked disacharide pentapeptide and tripeptide murein units (uncrosslinked, middle of chain) <=> D-Alanine + two linked disacharide tetrapeptide and tripeptide murein units (uncrosslinked, middle of chain) | cytosol | 3.4.16.4 | - | -